Organism: Malus domestica
Source: MapMan bin assignment (PLAZA 5.0)

Transacting siRNA pathway (8):
MD04G1053800, MD05G1059900, MD09G1243600, MD15G1124800, MD15G1157600, MD17G1146600, MD17G1220100, MD17G1235600

MiRNA pathway (31):
MD00G1031700, MD00G1145600, MD01G1091500, MD01G1091600, MD01G1139300, MD02G1167800, MD02G1178000, MD02G1198200, MD03G1208700, MD04G1065300, MD04G1216400, MD05G1075200, MD06G1125500, MD06G1209200, MD06G1237000, MD06G1237100, MD07G1161600, MD09G1196000, MD11G1180900, MD11G1223400, MD12G1100700, MD12G1232900, MD13G1201400, MD14G1094900, MD14G1219700,
MD14G1243900, MD15G1280000, MD15G1287900, MD15G1387000, MD16G1201200, MD17G1176700

MiRNA/siRNA methyltransferase (2):
MD05G1271600, MD10G1252200

MapMan bin: RNA processing > mRNA silencing
Identifier: 16.9
Parent bin: RNA processing
Child terms with annotated genes: RNA processing > mRNA silencing > transacting siRNA pathway (8); RNA processing > mRNA silencing > miRNA pathway (31); RNA processing > mRNA silencing > miRNA/siRNA methyltransferase (HEN1) (2)
